EMBL GEMs Niastella yeongjuensis DSM 17621: Riboflavin metabolism
Organism: Niastella yeongjuensis DSM 17621
3 reactions and 4 genes.
The model file names no subsystems; reactions are grouped by the subsystem or pathway that their identifiers have in BiGG, VMH, KEGG or MetaCyc, so a group may be only a fragment of its pathway.

- FMN + H2O -> Phosphate + Riboflavin in the cytosol. ACP1 FMN (EC 3.1.3.2), encoded by WP_081201599.1.
- GTP + 3 H2O -> Formate + 2 H+ + Diphosphate + 2 5 Diamino 6 hydroxy 4 5 phosphoribosylamino pyrimidine in the cytosol. GTP cyclohydrolase II, encoded by WP_081198230.1.
- H+ + H2O + 2 5 Diamino 6 hydroxy 4 5 phosphoribosylamino pyrimidine -> 5-Amino-6-(5'-phosphoribosylamino)uracil + Ammonium in the cytosol. Diaminohydroxyphosphoribosylaminopyrimidine deaminase, encoded by WP_081197596.1 or WP_081198432.1.

Genes: WP_081201599.1, WP_081197596.1, WP_081198432.1, WP_081198230.1